Inositol phosphate metabolism - Alteracholeplasma palmae
KEGG pathway apal00562
Organism: Alteracholeplasma palmae (Prokaryotes > Bacteria > Mycoplasmatota > Acholeplasma)
Projected from a reference pathway through KEGG orthologs, so not all of it need apply to this organism.
Class: Metabolism > Carbohydrate metabolism

Reactions
Glycerone phosphate => D-Glyceraldehyde 3-phosphate. D-Glyceraldehyde 3-phosphate <=> Glycerone phosphate (R01015, EC 5.3.1.1). Catalysed by triosephosphate isomerase (TIM): tpiA (BN85402370).
